EMBL GEMs Fictibacillus macauensis ZFHKF 1: Fatty Acid Degradation
Organism: Fictibacillus macauensis ZFHKF 1
3 reactions and 8 genes.
The model file names no subsystems; reactions are grouped by the subsystem or pathway that their identifiers have in BiGG, VMH, KEGG or MetaCyc, so a group may be only a fragment of its pathway.

1. Acyl-CoA dehydrogenase (butanoyl-CoA) (ACOAD1), EC 1.3.99.2
   Crotonoyl-CoA + H+ + Nicotinamide adenine dinucleotide - reduced => Butanoyl-CoA + Nicotinamide adenine dinucleotide  (cytosol)
   Genes: WP_007200125.1 or WP_007200126.1 or WP_007200618.1 or WP_007200655.1 or WP_007202220.1

2. Acyl-CoA dehydrogenase (hexanoyl-CoA) (ACOAD2), EC 1.3.1.44
   H+ + Trans-Hex-2-enoyl-CoA + Nicotinamide adenine dinucleotide - reduced => Hexanoyl-CoA (n-C6:0CoA) + Nicotinamide adenine dinucleotide  (cytosol)
   Genes: WP_007200125.1 or WP_007200126.1

3. Fatty acid  CoA ligase  tetradecanoate (FACOAL140)
   ATP + Coenzyme A + Tetradecanoate (n-C14:0) => AMP + Diphosphate + Tetradecanoyl-CoA (n-C14:0CoA)  (cytosol)
   Genes: WP_007200918.1 or WP_007202219.1 or WP_007202431.1

Genes: WP_007200125.1, WP_007200126.1, WP_007200618.1, WP_007200655.1, WP_007202220.1, WP_007200918.1, WP_007202219.1, WP_007202431.1